L-lysine biosynthesis via DAP pathway in Flavobacterium columnare ATCC 49512

Class: Amino-acid biosynthesis. Proteins placed by automatic annotation (unreviewed entries).

Sub-pathway: (S)-tetrahydrodipicolinate from L-aspartate
Step 1 of 4: aspartate kinase (EC 2.7.2.4). Genes: FCOL_04335 (G8X7I8)
  L-aspartate + ATP = 4-phospho-L-aspartate + ADP [RHEA:23776]
Step 1 of 4: aspartate kinase (EC 2.7.2.4); homoserine dehydrogenase (EC 1.1.1.3). Genes: FCOL_03970 (G8X6P9)
  L-aspartate + ATP = 4-phospho-L-aspartate + ADP [RHEA:23776]
  L-homoserine + NADP(+) = L-aspartate 4-semialdehyde + NADPH + H(+) [RHEA:15761]
  L-homoserine + NAD(+) = L-aspartate 4-semialdehyde + NADH + H(+) [RHEA:15757]
Step 2 of 4: aspartate-semialdehyde dehydrogenase (EC 1.2.1.11). Genes: asd (FCOL_01265, G8X951)
  L-aspartate 4-semialdehyde + phosphate + NADP(+) = 4-phospho-L-aspartate + NADPH + H(+) [RHEA:24284]
Step 3 of 4: 4-hydroxy-tetrahydrodipicolinate synthase (EC 4.3.3.7). Genes: dapA (FCOL_07105, G8X610)
  L-aspartate 4-semialdehyde + pyruvate = (2S,4S)-4-hydroxy-2,3,4,5-tetrahydrodipicolinate + H2O + H(+) [RHEA:34171]
Step 4 of 4: 4-hydroxy-tetrahydrodipicolinate reductase (EC 1.17.1.8). Genes: dapB (FCOL_12240, G8X9Q1)
  (S)-2,3,4,5-tetrahydrodipicolinate + NADP(+) + H2O = (2S,4S)-4-hydroxy-2,3,4,5-tetrahydrodipicolinate + NADPH + H(+) [RHEA:35331]
  (S)-2,3,4,5-tetrahydrodipicolinate + NAD(+) + H2O = (2S,4S)-4-hydroxy-2,3,4,5-tetrahydrodipicolinate + NADH + H(+) [RHEA:35323]

Sub-pathway: DL-2,6-diaminopimelate from LL-2,6-diaminopimelate
Step 1 of 1: diaminopimelate epimerase (EC 5.1.1.7). Genes: dapF (FCOL_04725, G8X8E2)
  (2S,6S)-2,6-diaminopimelate = meso-2,6-diaminopimelate [RHEA:15393]

Sub-pathway: L-lysine from DL-2,6-diaminopimelate
Step 1 of 1: diaminopimelate decarboxylase (EC 4.1.1.20). Genes: lysA (FCOL_00940, G8X8A0)
  meso-2,6-diaminopimelate + H(+) = L-lysine + CO2 [RHEA:15101]
